Glutamine biosynthesis in Eikenella corrodens KCOM 3110

Genome GCF_003990355.1 (Betaproteobacteria); 2 of 6 orthologous groups present.

- GdhA, Glutamate dehydrogenase (COG0334; EC 1.4.1.2;EC 1.4.1.4): ELB75_RS09080 (WP_126983644.1, 421 aa)
- GlnA, Glutamine synthetase (COG0174; EC 6.3.1.2): ELB75_RS09360 (WP_126983687.1, 472 aa)
Not found in this genome: GltB1 (COG0067), GltB2 (COG0069), GltB3 (COG0070), GltD (COG0493)
